Organism: Utricularia gibba
Source: MapMan bin assignment (PLAZA 5.0)

Genes assigned to this bin (1):
- unitig_744.g24380

MapMan bin: Protein translocation > mitochondrion > outer mitochondrion membrane TOM translocation system > component Tom5
Identifier: 23.2.1.1
Parent bin: Protein translocation > mitochondrion > outer mitochondrion membrane TOM translocation system
